Pathway: Riboflavin metabolism - Pseudovibrio brasiliensis
KEGG pathway pbri00740
Organism: Pseudovibrio brasiliensis (Prokaryotes > Bacteria > Alphaproteobacteria > Pseudovibrio)
Projected from a reference pathway through KEGG orthologs, so not all of it need apply to this organism.
Only part of this genome's gene assignments is listed here.
Class: Metabolism > Metabolism of cofactors and vitamins

[Reactions]
- GTP => 2,5-Diamino-6-(5-phospho-D-ribosylamino)pyrimidin-4(3H)-one. GTP + 4 H2O <=> Formate + 2,5-Diamino-6-(5-phospho-D-ribosylamino)pyrimidin-4(3H)-one + 2 Orthophosphate (R00425, EC 3.5.4.25). Catalysed by 3,4-dihydroxy 2-butanone 4-phosphate synthase / GTP cyclohydrolase II: ribB (KGB56_05985).
- D-Ribulose 5-phosphate => L-3,4-Dihydroxybutan-2-one 4-phosphate. D-Ribulose 5-phosphate <=> L-3,4-Dihydroxybutan-2-one 4-phosphate + Formate (R07281, EC 4.1.99.12). Catalysed by 3,4-dihydroxy 2-butanone 4-phosphate synthase / GTP cyclohydrolase II: ribB.
